One subsystem of Path2Models BMID000000140610, a genome-scale metabolic model of Schizophyllum commune (strain H4-8 / FGSC 9210): 5 reactions and 9 genes.
The model assigns no subsystems; reactions are grouped by the KEGG pathway of their KEGG reaction, so a group may be only a fragment of its pathway. Arrows are two-way because the pipeline did not curate directions.

1. L-tyrosine:2-oxoglutarate aminotransferase, EC 2.6.1.1, 2.6.1.5, 2.6.1.57, 2.6.1.9
   2-oxoglutarate + L-tyrosine zwitterion <-> 3-(4-hydroxyphenyl)pyruvate + L-glutamate  (intracellular)
   Genes: SCHCODRAFT_02482695 [SCHCODRAFT_105805] or SCHCODRAFT_02626718 [SCHCODRAFT_15733] or SCHCODRAFT_02681983 [SCHCODRAFT_62391] or SCHCODRAFT_02623001 [SCHCODRAFT_80399] or SCHCODRAFT_02611066 [SCHCODRAFT_42521] or SCHCODRAFT_02606113 [SCHCODRAFT_65913] or SCHCODRAFT_02637813 [SCHCODRAFT_236879]

2. L-Tyrosine:oxygen oxidoreductase (deaminating), EC 1.4.3.2
   H(+) + H2O + dioxygen + L-tyrosine zwitterion <-> H(+) + NH4(+) + 3-(4-hydroxyphenyl)pyruvate + hydrogen peroxide  (intracellular)
   Genes: SCHCODRAFT_02482695 [SCHCODRAFT_105805] or SCHCODRAFT_02626718 [SCHCODRAFT_15733] or SCHCODRAFT_02637813 [SCHCODRAFT_236879] or SCHCODRAFT_02611066 [SCHCODRAFT_42521] or SCHCODRAFT_02681983 [SCHCODRAFT_62391] or SCHCODRAFT_02606113 [SCHCODRAFT_65913] or SCHCODRAFT_02623001 [SCHCODRAFT_80399]

3. 4-(2-Aminoethyl)-1,2-benzenediol:oxygen oxidoreductase(deaminating)(flavin-containing), EC 1.4.3.21, 1.4.3.4, 1.4.3.6, 1.4.9.2
   H2O + dopamine + dioxygen <-> 3,4-dihydroxyphenylacetaldehyde + NH4(+) + hydrogen peroxide  (intracellular)
   Genes: SCHCODRAFT_02621004 [SCHCODRAFT_62890]

4. 3,4-Dihydroxy-L-phenylalanine carboxy-lyase, EC 4.1.1.25, 4.1.1.28
   H(+) + L-dopa zwitterion <-> CO(2) + dopamine  (intracellular)
   Genes: SCHCODRAFT_02688731 [SCHCODRAFT_15828]

5. L-tyrosine carboxy-lyase (tyramine-forming), EC 4.1.1.25, 4.1.1.28
   H(+) + L-tyrosine zwitterion <-> CO(2) + tyramine  (intracellular)
   Genes: SCHCODRAFT_02688731 [SCHCODRAFT_15828]

Genes: SCHCODRAFT_02482695, SCHCODRAFT_02626718, SCHCODRAFT_02681983, SCHCODRAFT_02623001, SCHCODRAFT_02611066, SCHCODRAFT_02606113, SCHCODRAFT_02637813, SCHCODRAFT_02688731, SCHCODRAFT_02621004

Subsystem: Isoquinoline alkaloid biosynthesis